Organism: Nestor notabilis. Proteins placed by automatic annotation (unreviewed entries).

Sub-pathway: L-homocysteine from S-adenosyl-L-homocysteine
Step 1 of 1: adenosylhomocysteinase (EC 3.13.2.1). Genes: N333_00646 (A0A091RZ31)
  S-adenosyl-L-homocysteine + H2O = L-homocysteine + adenosine [RHEA:21708]

Pathway: L-homocysteine biosynthesis (amino-acid biosynthesis) in Nestor notabilis.
